One subsystem of EMBL GEMs Legionella israelensis Bercovier 4, a genome-scale metabolic model of Legionella israelensis Bercovier 4: 24 reactions and 22 genes.
The model file names no subsystems; reactions are grouped by the subsystem or pathway that their identifiers have in BiGG, VMH, KEGG or MetaCyc, so a group may be only a fragment of its pathway.

- L-Aspartate + Carbamoyl phosphate → N-Carbamoyl-L-aspartate + H+ + Phosphate in the cytosol. Aspartate carbamoyltransferase (EC 2.1.3.2), encoded by WP_058502801.1.
- (S)-Dihydroorotate + H2O ⇌ N-Carbamoyl-L-aspartate + H+ in the cytosol. Dihydroorotase (EC 3.5.2.3), encoded by WP_082636598.1.
- ATP + L-Glutamine + H2O + UTP → ADP + CTP + L-Glutamate + 2 H+ + Phosphate in the cytosol. CTP synthase (glutamine) (EC 6.3.4.2), encoded by WP_058502082.1.
- (S)-Dihydroorotate + Ubiquinone-8 → Orotate + Ubiquinol-8 in the cytosol. Dihydoorotic acid dehydrogenase (quinone8), encoded by WP_058502487.1.
- Orotidine 5'-phosphate + Diphosphate ⇌ Orotate + 5-Phospho-alpha-D-ribose 1-diphosphate in the cytosol. Orotate phosphoribosyltransferase (EC 2.4.2.10), encoded by WP_058501714.1.
- L-Glutamine + H2O + 5-Phospho-alpha-D-ribose 1-diphosphate → L-Glutamate + Diphosphate + 5-Phospho-beta-D-ribosylamine in the cytosol. Glutamine phosphoribosyldiphosphate amidotransferase (EC 2.4.2.14), encoded by WP_058502022.1.
- ATP + Glycine + 5-Phospho-beta-D-ribosylamine ⇌ ADP + N1-(5-Phospho-D-ribosyl)glycinamide + H+ + Phosphate in the cytosol. Phosphoribosylglycinamide synthase (EC 6.3.4.13), encoded by WP_058502021.1.
- 10-Formyltetrahydrofolate + N1-(5-Phospho-D-ribosyl)glycinamide ⇌ N2-Formyl-N1-(5-phospho-D-ribosyl)glycinamide + H+ + 5,6,7,8-Tetrahydrofolate in the cytosol. Phosphoribosylglycinamide formyltransferase (EC 2.1.2.2), encoded by WP_058502020.1.
- ATP + N2-Formyl-N1-(5-phospho-D-ribosyl)glycinamide + L-Glutamine + H2O → ADP + 2-(Formamido)-N1-(5-phospho-D-ribosyl)acetamidine + L-Glutamate + H+ + Phosphate in the cytosol. Phosphoribosylformylglycinamidine synthase (EC 6.3.5.3), encoded by WP_058502024.1 or WP_058502026.1.
- ATP + 2-(Formamido)-N1-(5-phospho-D-ribosyl)acetamidine → ADP + 5-amino-1-(5-phospho-D-ribosyl)imidazole + 2 H+ + Phosphate in the cytosol. Phosphoribosylaminoimidazole synthase (EC 6.3.3.1), encoded by WP_058502025.1.
- 10-Formyltetrahydrofolate + 5-Amino-1-(5-Phospho-D-ribosyl)imidazole-4-carboxamide ⇌ 5-Formamido-1-(5-phospho-D-ribosyl)imidazole-4-carboxamide + 5,6,7,8-Tetrahydrofolate in the cytosol. Phosphoribosylaminoimidazolecarboxamide formyltransferase (EC 2.1.2.3), encoded by WP_058502914.1.
- H2O + IMP ⇌ 5-Formamido-1-(5-phospho-D-ribosyl)imidazole-4-carboxamide in the cytosol. IMP cyclohydrolase (EC 3.5.4.10), encoded by WP_058502914.1.
- ATP + Formate + N1-(5-Phospho-D-ribosyl)glycinamide → ADP + N2-Formyl-N1-(5-phospho-D-ribosyl)glycinamide + H+ + Phosphate in the cytosol. GAR transformylase-T (EC 2.1.2.-), no gene assigned.
- (S)-Dihydroorotate + Menaquinone 8 → Menaquinol 8 + Orotate in the cytosol. Dihydroorotic acid (menaquinone-8), encoded by WP_058502487.1.
- (S)-Dihydroorotate + O2 → Hydrogen peroxide + Orotate in the cytosol. Dihydoorotic acid dehydrogenase  irreversible (EC 1.3.99.11), encoded by WP_058502487.1.
- H+ + Orotidine 5'-phosphate → CO2 + UMP in the cytosol. Orotidine-5'-phosphate decarboxylase (EC 4.1.1.23), encoded by WP_058501824.1.
- 5-amino-1-(5-phospho-D-ribosyl)imidazole-4-carboxylate + L-Aspartate + ATP → (S)-2-[5-Amino-1-(5-phospho-D-ribosyl)imidazole-4-carboxamido]succinate + ADP + H+ + Phosphate in the cytosol. Phosphoribosylaminoimidazolesuccinocarboxamide synthase (EC 6.3.2.6), encoded by WP_058502023.1.
- (S)-2-[5-Amino-1-(5-phospho-D-ribosyl)imidazole-4-carboxamido]succinate ⇌ 5-Amino-1-(5-Phospho-D-ribosyl)imidazole-4-carboxamide + Fumarate in the cytosol. Adenylosuccinate lyase (EC 4.3.2.2), encoded by WP_058501672.1.
- N6-(1,2-Dicarboxyethyl)-AMP ⇌ AMP + Fumarate in the cytosol. Adenylsuccinate lyase (EC 4.3.2.2), encoded by WP_058501672.1.
- L-Aspartate + GTP + IMP → N6-(1,2-Dicarboxyethyl)-AMP + GDP + 2 H+ + Phosphate in the cytosol. Adenylosuccinate synthase (EC 6.3.4.4), encoded by WP_058502946.1.
- GMP + 2 H+ + NADPH → IMP + NADP+ + Ammonium in the cytosol. GMP reductase (EC 1.7.1.7), encoded by WP_058500516.1.
- H2O + IMP + NAD+ → H+ + NADH + Xanthosine 5'-phosphate in the cytosol. IMP dehydrogenase (EC 1.1.1.205), encoded by WP_058500516.1 or WP_058500727.1 or WP_058500730.1 or WP_058501448.1.
- ATP + Ammonium + Xanthosine 5'-phosphate → AMP + GMP + 2 H+ + Diphosphate in the cytosol. GMP synthase (EC 6.3.5.2), encoded by WP_058501709.1.
- ATP + L-Glutamine + H2O + Xanthosine 5'-phosphate → AMP + L-Glutamate + GMP + 2 H+ + Diphosphate in the cytosol. GMP synthase (EC 6.3.5.2), encoded by WP_058501447.1 or WP_058501709.1.

Subsystem: Purine and Pyrimidine Biosynthesis